A KEGG organism pathway
Organism: Actinokineospora auranticolor (Prokaryotes > Bacteria > Actinomycetota > Actinokineospora)
The steps and any description are KEGG's general ones. This genome's genes are matched to them by orthology.
Only part of this genome's gene assignments is listed here.

Reaction sequence 1 (genes listed for only part of it):
Step 1: D-Fructose 6-phosphate => D-Glucosamine 6-phosphate. L-Glutamine + D-Fructose 6-phosphate <=> L-Glutamate + D-Glucosamine 6-phosphate (R00768, EC 2.6.1.16). Catalysed by glutamine---fructose-6-phosphate transaminase (isomerizing): glmS (V5P93_004748).
Step 2: D-Glucosamine 6-phosphate <=> alpha-D-Glucosamine 1-phosphate. alpha-D-Glucosamine 1-phosphate <=> D-Glucosamine 6-phosphate (R02060, EC 5.4.2.10). Catalysed by phosphoglucosamine mutase: glmM (V5P93_006775).
Step 3: alpha-D-Glucosamine 1-phosphate => N-Acetyl-alpha-D-glucosamine 1-phosphate. Acetyl-CoA + alpha-D-Glucosamine 1-phosphate <=> CoA + N-Acetyl-alpha-D-glucosamine 1-phosphate (R05332, EC 2.3.1.157). Catalysed by bifunctional UDP-N-acetylglucosamine pyrophosphorylase / glucosamine-1-phosphate N-acetyltransferase: glmU (V5P93_000782).
Step 4: N-Acetyl-alpha-D-glucosamine 1-phosphate => UDP-N-acetyl-alpha-D-glucosamine. UTP + N-Acetyl-alpha-D-glucosamine 1-phosphate <=> Diphosphate + UDP-N-acetyl-alpha-D-glucosamine (R00416, EC 2.7.7.23). Catalysed by bifunctional UDP-N-acetylglucosamine pyrophosphorylase / glucosamine-1-phosphate N-acetyltransferase: glmU.
Step 5: UDP-N-acetyl-alpha-D-glucosamine => UDP-N-acetyl-3-(1-carboxyvinyl)-D-glucosamine. Phosphoenolpyruvate + UDP-N-acetyl-alpha-D-glucosamine <=> UDP-N-acetyl-3-(1-carboxyvinyl)-D-glucosamine + Orthophosphate (R00660, EC 2.5.1.7). Catalysed by UDP-N-acetylglucosamine 1-carboxyvinyltransferase: murA (V5P93_006170).
Step 6: UDP-N-acetyl-3-(1-carboxyvinyl)-D-glucosamine => UDP-N-acetylmuramate. Reaction R03191 or R03192.

Reaction sequence 2:
Step 1: alpha-D-Galactose => alpha-D-Galactose 1-phosphate. ATP + alpha-D-Galactose <=> ADP + alpha-D-Galactose 1-phosphate (R01092, EC 2.7.1.6). Catalysed by galactokinase: galK (V5P93_006007).
Step 2: alpha-D-Galactose 1-phosphate <=> UDP-alpha-D-galactose. UDP-glucose + alpha-D-Galactose 1-phosphate <=> D-Glucose 1-phosphate + UDP-alpha-D-galactose (R00955, EC 2.7.7.12). Catalysed by UDPglucose--hexose-1-phosphate uridylyltransferase: galT (V5P93_000729).

Reaction sequence 3 (genes listed for only part of it):
Step 1: D-Fructose 6-phosphate <=> D-Mannose 6-phosphate. D-Mannose 6-phosphate <=> D-Fructose 6-phosphate (R00772, EC 5.3.1.8). Catalysed by mannose-6-phosphate isomerase: manA (V5P93_006538).
Step 2: D-Mannose 6-phosphate <=> D-Mannose 1-phosphate. Reaction R01818.
Step 3: D-Mannose 1-phosphate <=> GDP-mannose. GTP + D-Mannose 1-phosphate <=> Diphosphate + GDP-mannose (R00885, EC 2.7.7.13). Catalysed by mannose-1-phosphate guanylyltransferase: V5P93_006553.

Further reactions:
  alpha-D-Glucose => alpha-D-Glucose 6-phosphate. Polyphosphate + alpha-D-Glucose <=> Polyphosphate + alpha-D-Glucose 6-phosphate (R02189, EC 2.7.1.63). Catalysed by polyphosphate glucokinase: V5P93_005972.
  Chitin => N-Acetyl-D-glucosamine. Chitin + H2O <=> N-Acetyl-D-glucosamine + Chitin (R01206, EC 3.2.1.14). Catalysed by chitinase: V5P93_001969, V5P93_002611, V5P93_004254.
  N-Acetyl-D-glucosamine 6-phosphate => D-Glucosamine 6-phosphate. N-Acetyl-D-glucosamine 6-phosphate + H2O <=> D-Glucosamine 6-phosphate + Acetate (R02059, EC 3.5.1.25). Catalysed by N-acetylglucosamine-6-phosphate deacetylase: nagA (V5P93_007264).
  Chitin => Chitobiose. Chitin + H2O <=> Chitobiose + Chitin (R02334, EC 3.2.1.14). Catalysed by chitinase: V5P93_001969, V5P93_002611, V5P93_004254.
  D-Glucose 1-phosphate <=> ADP-glucose. ATP + D-Glucose 1-phosphate <=> Diphosphate + ADP-glucose (R00948, EC 2.7.7.27). Catalysed by glucose-1-phosphate adenylyltransferase: glgC (V5P93_000983).
  D-Glucose 1-phosphate => dTDP-glucose. dTTP + D-Glucose 1-phosphate <=> Diphosphate + dTDP-glucose (R02328, EC 2.7.7.24). Catalysed by glucose-1-phosphate thymidylyltransferase: knm32 (V5P93_001204), rfbA (V5P93_004387), rfbA (V5P93_006872).
  D-Fructose => D-Fructose 6-phosphate. ATP + D-Fructose <=> ADP + D-Fructose 6-phosphate (R00760, EC 2.7.1.4). Catalysed by fructokinase: V5P93_002654.

This pathway is Amino sugar and nucleotide sugar metabolism - Actinokineospora auranticolor.
KEGG pathway aaur00520
Class: Metabolism > Glycan biosynthesis and metabolism

Modules complete in this genome:
  UDP-Gal biosynthesis, Gal => UDP-Gal (M00554)
  UDP-GlcNAc biosynthesis, prokaryotes, Fru-6P => UDP-GlcNAc (M00909)
  UDP-MurNAc biosynthesis, Fru-6P => UDP-MurNAc (M00995)
  GDP-Man biosynthesis, Fru-6P => GDP-Man (M01000)
